A KEGG organism pathway
Organism: Staphylococcus halotolerans (Prokaryotes > Bacteria > Bacilli > Staphylococcus)
Derived from the reference map by orthology, which does not show that the pathway is active here.
Only part of this genome's gene assignments is listed here.

Reactions
L-Glutamate => L-Glutamine. ATP + L-Glutamate + Ammonia <=> ADP + Orthophosphate + L-Glutamine (R00253, EC 6.3.1.2). Catalysed by glutamine synthetase: glnA (AAB980_003190).
L-Glutamine => Ammonia + L-Glutamate. L-Glutamine + H2O <=> L-Glutamate + Ammonia (R00256, EC 3.5.1.2, 6.3.5.5). Catalysed by carbamoyl-phosphate synthase large subunit: carB (AAB980_003805); phosphoribosylformylglycinamidine synthase subunit PurQ / glutaminase: purQ (AAB980_004375).
L-Glutamine => Carbamoyl phosphate. 2 ATP + L-Glutamine + HCO3- + H2O <=> 2 ADP + Orthophosphate + L-Glutamate + Carbamoyl phosphate (R00575, EC 6.3.5.5). Catalysed by carbamoyl-phosphate synthase large subunit: carB.
L-Glutamine => D-Glucosamine 6-phosphate. L-Glutamine + D-Fructose 6-phosphate <=> L-Glutamate + D-Glucosamine 6-phosphate (R00768, EC 2.6.1.16). Catalysed by glutamine---fructose-6-phosphate transaminase (isomerizing): glmS (AAB980_013625).
L-Glutamine => 5-Phosphoribosylamine. 5-Phosphoribosylamine + Diphosphate + L-Glutamate <=> L-Glutamine + 5-Phospho-alpha-D-ribose 1-diphosphate + H2O (R01072, EC 2.4.2.14). Catalysed by amidophosphoribosyltransferase: purF (AAB980_004365).
N6-(1,2-Dicarboxyethyl)-AMP => Fumarate. N6-(1,2-Dicarboxyethyl)-AMP <=> Fumarate + AMP (R01083, EC 4.3.2.2). Catalysed by adenylosuccinate lyase: purB (AAB980_014395).

This pathway is Alanine, aspartate and glutamate metabolism - Staphylococcus halotolerans.
KEGG pathway stam00250
Class: Metabolism > Amino acid metabolism
